Organism: Allochromatium vinosum DSM 180. Proteins placed by automatic annotation (unreviewed entries).

Sub-pathway: L-valine from pyruvate
Step 1 of 4: acetolactate synthase (EC 2.2.1.6). Genes: Alvin_2602 (D3RPC2), Alvin_0948 (D3RR63), Alvin_0949 (D3RR64)
  2 pyruvate + H(+) = (2S)-2-acetolactate + CO2 [RHEA:25249]
Step 2 of 4: ketol-acid reductoisomerase (NADP(+)) (EC 1.1.1.86); ketol-acid reductoisomerase [NAD(P)(+)] (EC 1.1.1.383). Genes: ilvC (Alvin_0950, D3RR65)
  (2R)-2,3-dihydroxy-3-methylbutanoate + NADP(+) = (2S)-2-acetolactate + NADPH + H(+) [RHEA:22068]
  (2R,3R)-2,3-dihydroxy-3-methylpentanoate + NADP(+) = (S)-2-ethyl-2-hydroxy-3-oxobutanoate + NADPH + H(+) [RHEA:13493]
Step 3 of 4: dihydroxy-acid dehydratase (EC 4.2.1.9). Genes: ilvD (Alvin_1925, D3RUJ0)
  (2R,3R)-2,3-dihydroxy-3-methylpentanoate = (S)-3-methyl-2-oxopentanoate + H2O [RHEA:27694]
  (2R)-2,3-dihydroxy-3-methylbutanoate = 3-methyl-2-oxobutanoate + H2O [RHEA:24809]
Step 4 of 4: branched-chain-amino-acid transaminase (EC 2.6.1.42). Genes: ilvE (Alvin_2102, D3RV92)
  L-isoleucine + 2-oxoglutarate = (S)-3-methyl-2-oxopentanoate + L-glutamate [RHEA:24801]
  L-leucine + 2-oxoglutarate = 4-methyl-2-oxopentanoate + L-glutamate [RHEA:18321]
  L-valine + 2-oxoglutarate = 3-methyl-2-oxobutanoate + L-glutamate [RHEA:24813]

Pathway: L-valine biosynthesis (amino-acid biosynthesis) in Allochromatium vinosum DSM 180.
